# Multi-process regulation > calcium-dependent signalling > SnRK2-interacting calcium sensor activities > SRC2-clade calcium sensor

Organism: Actinidia chinensis
Source: MapMan bin assignment (PLAZA 5.0)

Genes assigned to this bin (4):
- Actinidia05842
- Actinidia25682
- Actinidia24778
- Actinidia31713

Identifier: 27.7.3.4
Parent bin: Multi-process regulation > calcium-dependent signalling > SnRK2-interacting calcium sensor activities
